Organism: Rhabdonatronobacter sediminivivens. Proteins placed by automatic annotation (unreviewed entries).

Sub-pathway: CoA from (R)-pantothenate
Step 1 of 5: pantothenate kinase (EC 2.7.1.33). Genes: coaX (HUK65_01155, A0A7Z0HWZ7)
  (R)-pantothenate + ATP = (R)-4'-phosphopantothenate + ADP + H(+) [RHEA:16373]
Step 3 of 5: phosphopantothenoylcysteine decarboxylase (EC 4.1.1.36); phosphopantothenate--cysteine ligase (CTP) (EC 6.3.2.5). Genes: coaBC (HUK65_12600, A0A7Z0I0S8)
  N-[(R)-4-phosphopantothenoyl]-L-cysteine + H(+) = (R)-4'-phosphopantetheine + CO2 [RHEA:16793]
  (R)-4'-phosphopantothenate + L-cysteine + CTP = N-[(R)-4-phosphopantothenoyl]-L-cysteine + CMP + diphosphate + H(+) [RHEA:19397]
Step 4 of 5: pantetheine-phosphate adenylyltransferase (EC 2.7.7.3). Genes: coaD (HUK65_00060, A0A7Z0HVT4)
  (R)-4'-phosphopantetheine + ATP + H(+) = 3'-dephospho-CoA + diphosphate [RHEA:19801]
Step 5 of 5: dephospho-CoA kinase (EC 2.7.1.24). Genes: coaE (HUK65_02035, A0A7Z0HX35)
  3'-dephospho-CoA + ATP = ADP + CoA + H(+) [RHEA:18245]

Pathway: coenzyme A biosynthesis (cofactor biosynthesis) in Rhabdonatronobacter sediminivivens.
